A KEGG organism pathway
Organism: Tremella mesenterica (Eukaryotes > Fungi > Basidiomycetes > Tremellomycetes)
Genes are placed on KEGG's reference pathway by orthology. The organism may not use every step.

## Genes
* TREMEDRAFT_63488: hypothetical protein [K12200]
* TREMEDRAFT_26847: hypothetical protein [K19476]
* TREMEDRAFT_72934: hypothetical protein [K12197]
* TREMEDRAFT_40846: hypothetical protein [K12194]
* TREMEDRAFT_67523: hypothetical protein [K15053]
* TREMEDRAFT_68115: hypothetical protein [K12196]
* TREMEDRAFT_24652: hypothetical protein [K12183]

This pathway is Virion - Hepatitis viruses - Tremella mesenterica.
KEGG pathway tms03272
Class: Genetic Information Processing > Information processing in viruses
